Organism: Brassica rapa
Source: MapMan bin assignment (PLAZA 5.0)

Genes assigned to this bin (2):
- BraA06t23436Z
- BraA08t32295Z

MapMan bin: Protein homeostasis > ubiquitin-proteasome system > ubiquitin-fold protein deconjugation > ubiquitin deconjugation > UBP deubiquitinase activities > deubiquitinase (UBP6-7)
Identifier: 19.2.3.1.1.4
Parent bin: Protein homeostasis > ubiquitin-proteasome system > ubiquitin-fold protein deconjugation > ubiquitin deconjugation > UBP deubiquitinase activities
